Pathway: Oxidative phosphorylation - Chlamydia buteonis
KEGG pathway cbue00190
Organism: Chlamydia buteonis (Prokaryotes > Bacteria > Chlamydiota > Chlamydia)
Derived from the reference map by orthology, which does not show that the pathway is active here.
Class: Metabolism > Energy metabolism

## Reactions
  Succinate + Quinone => Fumarate + Hydroquinone. Quinone + Succinate <=> Hydroquinone + Fumarate (R02164, EC 1.3.5.1). Catalysed by succinate dehydrogenase flavoprotein subunit: sdhA (HBN95_00700); succinate dehydrogenase iron-sulfur subunit: sdhB (HBN95_00705); succinate dehydrogenase cytochrome b subunit: HBN95_00695.

## Other genes on the map
  HBN95_02215: cytochrome ubiquinol oxidase subunit I [K00425; EC 7.1.1.7]
  cydB (HBN95_02220): cytochrome d ubiquinol oxidase subunit II [K00426; EC 7.1.1.7]
  HBN95_02145: V-type ATP synthase subunit A [K02117; EC 7.1.2.2, 7.2.2.1]
  HBN95_02150: V-type ATP synthase subunit B [K02118]
  HBN95_02155: V-type ATP synthase subunit D [K02120]
  HBN95_02135: V-type ATP synthase subunit E [K02121]
  HBN95_02160: V-type ATP synthase subunit I [K02123]
  HBN95_02165: ATP synthase subunit C [K02124]
  HBN95_01320: inorganic pyrophosphatase [K01507; EC 3.6.1.1]
